# ABC transporters - Caminicella sporogenes
KEGG pathway cspo02010
Organism: Caminicella sporogenes (Prokaryotes > Bacteria > Clostridia > Caminicella)
Derived from the reference map by orthology, which does not show that the pathway is active here.
Class: Environmental Information Processing > Membrane transport

## Interactions and regulation (reference wiring, genes placed by orthology)
* Key: -> activation, -| inhibition, => induced expression, =| repressed expression, --- binding, -+- dissociation, ..> indirect effect, -/- lost interaction, ... state change.
* Orthophosphate is linked to the complex of pstB/QNI18_06530 [pstB] + pstA/QNI18_06525 [pstA] + pstC + QNI18_01310 [pstS]/QNI18_06515 [pstS] (relation type not given)
* Lipopolysaccharide is linked to the complex of QNI18_05830 [wzt] + QNI18_05825 [wzm] (relation type not given)
* Alkanesulfonate is linked to QNI18_03580 [ssuB] (relation type not given)
* Lipo-oligosaccharide is linked to QNI18_02020 [nodI] (relation type not given)
* Spermidine/Putrescine is linked to the complex of QNI18_02500 [potA] + QNI18_02495 [potB] + QNI18_02490 [potC] + QNI18_02485 [potD] (relation type not given)
* L-Arginine/L-Lysine/L-Histidine is linked to the complex of QNI18_01780 [artP] + QNI18_01775 [artQ] + QNI18_01770 [artR] (relation type not given)
* Maltose/Maltodextrin is linked to ugpC (relation type not given)
* Galactose oligosaccharide/Cyclomaltodextrin/Maltodextrin is linked to the complex of ugpC + QNI18_00125 [ganQ] + QNI18_00130 [ganP] + QNI18_00135 [cycB] (relation type not given)
* Melibiose/Raffinose/Isomaltotriose is linked to ugpC (relation type not given)
* Mannitol/D-Sorbitol is linked to ugpC (relation type not given)
* Sucrose/Maltose/alpha,alpha-Trehalose is linked to ugpC (relation type not given)
* Oligopeptide is linked to the complex of QNI18_07040 [oppD] + QNI18_07035 [oppC] + QNI18_07030 [oppB] + QNI18_06440 [oppA]/QNI18_07050 [oppA] (relation type not given)
* Cellobiose is linked to ugpC (relation type not given)
* alpha-1,5-L-Arabinobiose/alpha-1,5-L-Arabinotriose/alpha-1,5-L-Arabinotetraose is linked to ugpC (relation type not given)
* Chitobiose is linked to ugpC (relation type not given)
* D-Glucose/D-Mannose is linked to ugpC (relation type not given)
* Adenosine/Inosine/Uridine is linked to the complex of QNI18_11825 [bmpA] + QNI18_11810 [nupC] + QNI18_11820 [nupA] + QNI18_11815 [nupB] (relation type not given)
* Zinc cation is linked to the complex of QNI18_05305 [znuC] + QNI18_05310 [znuB] + QNI18_01875 [znuA] (relation type not given)
* Methyl beta-D-galactoside is linked to the complex of mglA + mglC + mglB (relation type not given)
* D-Xylose is linked to QNI18_11680 [xylF] (relation type not given)
* AI-2/D-Ribose/D-Xylose is linked to the complex of rbsA + rbsC + rbsB (relation type not given)
* Biotin is linked to QNI18_03705 [bioY] (relation type not given)
* Biotin is linked to the complex of QNI18_01905 [ecfT]/QNI18_02790 [ecfT] + QNI18_02800 [ecfA1] + QNI18_03705 [bioY] + QNI18_02795 [ecfA2] (relation type not given)

## Genes
* QNI18_03580: ABC transporter ATP-binding protein [K15555; EC 7.6.2.14]
* QNI18_02485: ABC transporter substrate-binding protein [K11069]
* QNI18_02490: ABC transporter permease [K11070]
* QNI18_02495: ABC transporter permease [K11071]
* QNI18_02500: ABC transporter ATP-binding protein [K11072; EC 7.6.2.11]
* ugpC (QNI18_06990): sn-glycerol-3-phosphate ABC transporter ATP-binding protein UgpC [K10112; EC 7.5.2.-]
* QNI18_00135: maltose ABC transporter substrate-binding protein [K15770]
* QNI18_00130: sugar ABC transporter permease [K15771]
* QNI18_00125: sugar ABC transporter permease [K15772]
* QNI18_11825: BMP family ABC transporter substrate-binding protein [K07335]
* QNI18_11815: ABC transporter permease [K23535]
* QNI18_11810: ABC transporter permease [K23536]
* QNI18_11820: ABC transporter ATP-binding protein [K23537]
* rbsB (QNI18_02050): ribose ABC transporter substrate-binding protein RbsB [K10439]
* rbsC (QNI18_02055): ribose ABC transporter permease [K10440]
* rbsA (QNI18_02060): ribose ABC transporter ATP-binding protein RbsA [K10441; EC 7.5.2.7]
* rbsD (QNI18_02065): D-ribose pyranase [K06726; EC 5.4.99.62]
* mglB (QNI18_04025): galactose/glucose ABC transporter substrate-binding protein MglB [K10540]
* mglC (QNI18_04015): galactose/methyl galactoside ABC transporter permease MglC [K10541]
* mglA (QNI18_04020): galactose/methyl galactoside ABC transporter ATP-binding protein MglA [K10542; EC 7.5.2.11]
* QNI18_11680: substrate-binding domain-containing protein [K10543]
* QNI18_01310: phosphate ABC transporter substrate-binding protein [K02040]
* QNI18_06515: phosphate ABC transporter substrate-binding protein [K02040]
* pstC (QNI18_01305): phosphate ABC transporter permease subunit PstC [K02037]
* pstC (QNI18_06520): phosphate ABC transporter permease subunit PstC [K02037]
* pstA (QNI18_01300): phosphate ABC transporter permease PstA [K02038]
* QNI18_06525: ABC transporter permease subunit [K02038]
* pstB (QNI18_01295): phosphate ABC transporter ATP-binding protein PstB [K02036; EC 7.3.2.1]
* QNI18_06530: phosphate ABC transporter ATP-binding protein [K02036; EC 7.3.2.1]
* QNI18_01780: transporter substrate-binding domain-containing protein [K23059]
* QNI18_01775: amino acid ABC transporter permease [K17077]
* QNI18_01770: amino acid ABC transporter ATP-binding protein [K23060; EC 7.4.2.1]
* QNI18_06440: peptide ABC transporter substrate-binding protein [K15580]
* QNI18_07050: peptide ABC transporter substrate-binding protein [K15580]
* QNI18_07030: ABC transporter permease [K15581]
* QNI18_07035: ABC transporter permease [K15582]
* QNI18_07040: ABC transporter ATP-binding protein [K15583]
* QNI18_01875: metal ABC transporter substrate-binding protein [K09815]
* QNI18_05310: metal ABC transporter permease [K09816]
* QNI18_05305: metal ABC transporter ATP-binding protein [K09817; EC 7.2.2.20]
* QNI18_03705: biotin transporter BioY [K03523]
* QNI18_01905: energy-coupling factor transporter transmembrane component T [K16785]
* QNI18_02790: energy-coupling factor transporter transmembrane component T [K16785]
* QNI18_02800: energy-coupling factor transporter ATPase [K16786; EC 7.-.-.-]
* QNI18_02795: energy-coupling factor transporter ATPase [K16787; EC 7.-.-.-]
* QNI18_05825: ABC transporter permease [K09690]
* QNI18_05830: ABC transporter ATP-binding protein [K09691; EC 7.5.2.14]
* QNI18_02020: ABC transporter ATP-binding protein [K09695]
* ftsX (QNI18_01265): permease-like cell division protein FtsX [K09811]
* ftsE (QNI18_01270): cell division ATP-binding protein FtsE [K09812]
* QNI18_02115: DUF6449 domain-containing protein [K16919]
* QNI18_02120: ABC transporter ATP-binding protein [K16921]
